Arginine biosynthesis - Achromobacter insolitus
KEGG pathway ais00220
Organism: Achromobacter insolitus (Prokaryotes > Bacteria > Betaproteobacteria > Achromobacter)
Derived from the reference map by orthology, which does not show that the pathway is active here.
Class: Metabolism > Amino acid metabolism

[Ornithine biosynthesis, glutamate => ornithine (module M00028, complete in this genome)]
1) L-Glutamate => N-Acetyl-L-glutamate. Acetyl-CoA + L-Glutamate <=> CoA + N-Acetyl-L-glutamate (R00259, EC 2.3.1.1). Catalysed by glutamate N-acetyltransferase / amino-acid N-acetyltransferase: BUW96_22990; amino-acid N-acetyltransferase: BUW96_00730.
2) N-Acetyl-L-glutamate => N-Acetyl-L-glutamate 5-phosphate. ATP + N-Acetyl-L-glutamate <=> ADP + N-Acetyl-L-glutamate 5-phosphate (R02649, EC 2.7.2.8). Catalysed by acetylglutamate kinase: BUW96_24050.
3) N-Acetyl-L-glutamate 5-phosphate => N-Acetyl-L-glutamate 5-semialdehyde. N-Acetyl-L-glutamate 5-semialdehyde + Orthophosphate + NADP+ <=> N-Acetyl-L-glutamate 5-phosphate + NADPH + H+ (R03443, EC 1.2.1.38). Catalysed by N-acetyl-gamma-glutamyl-phosphate reductase: BUW96_05300, BUW96_22495.
4) N-Acetyl-L-glutamate 5-semialdehyde => N-Acetylornithine. N-Acetylornithine + 2-Oxoglutarate <=> N-Acetyl-L-glutamate 5-semialdehyde + L-Glutamate (R02283, EC 2.6.1.11). Catalysed by acetylornithine/N-succinyldiaminopimelate aminotransferase: BUW96_00575, BUW96_26130.
5) N-Acetylornithine => L-Ornithine. N-Acetylornithine + H2O <=> Acetate + L-Ornithine (R00669, EC 3.5.1.16). Catalysed by acetylornithine deacetylase: BUW96_21400, BUW96_18780, BUW96_19800. Alternatively: N-Acetylornithine + L-Glutamate <=> L-Ornithine + N-Acetyl-L-glutamate (R02282, EC 2.3.1.35). Catalysed by glutamate N-acetyltransferase / amino-acid N-acetyltransferase: BUW96_22990.

[Arginine biosynthesis, ornithine => arginine (module M00844, complete in this genome)]
1) Carbamoyl phosphate + L-Ornithine => L-Citrulline. Carbamoyl phosphate + L-Ornithine <=> Orthophosphate + L-Citrulline (R01398, EC 2.1.3.3). Catalysed by ornithine carbamoyltransferase: BUW96_00570.
2) L-Citrulline + L-Aspartate => N-(L-Arginino)succinate. ATP + L-Citrulline + L-Aspartate <=> AMP + Diphosphate + N-(L-Arginino)succinate (R01954, EC 6.3.4.5). Catalysed by argininosuccinate synthase: BUW96_00540.
3) N-(L-Arginino)succinate => L-Arginine + Fumarate. N-(L-Arginino)succinate <=> Fumarate + L-Arginine (R01086, EC 4.3.2.1). Catalysed by argininosuccinate lyase: BUW96_03345, BUW96_29440.

[Ornithine-ammonia cycle (module M00978, partly present)]
1) Ammonia => L-Glutamine. ATP + L-Glutamate + Ammonia <=> ADP + Orthophosphate + L-Glutamine (R00253, EC 6.3.1.2). Catalysed by glutamine synthetase: BUW96_25565.
2) L-Glutamine => Carbamoyl phosphate. 2 ATP + L-Glutamine + HCO3- + H2O <=> 2 ADP + Orthophosphate + L-Glutamate + Carbamoyl phosphate (R00575, EC 6.3.5.5). Catalysed by carbamoyl-phosphate synthase large subunit: carB (BUW96_13765); carbamoyl-phosphate synthase small subunit: BUW96_13770.
3) Carbamoyl phosphate => L-Citrulline. Reaction R01398 (BUW96_00570), as in step 1 of module M00844.
4) L-Citrulline => N-(L-Arginino)succinate. Reaction R01954 (BUW96_00540), as in step 2 of module M00844.
5) N-(L-Arginino)succinate => L-Arginine. Reaction R01086 (BUW96_03345, BUW96_29440), as in step 3 of module M00844.
6) L-Arginine => CO2 + Ammonia. Reaction R13308. No gene is listed for this step.

[Further reactions]
N-Acetyl-L-citrulline => L-Citrulline. N-Acetyl-L-citrulline + H2O <=> Acetate + L-Citrulline (R09107, EC 3.5.1.16). Catalysed by acetylornithine deacetylase: BUW96_21400, BUW96_18780, BUW96_19800.
L-Arginine => L-Ornithine + Urea. L-Arginine + H2O <=> L-Ornithine + Urea (R00551, EC 3.5.3.1). Catalysed by arginase: BUW96_06360.
L-Glutamate <=> Ammonia. L-Glutamate + NAD+ + H2O <=> 2-Oxoglutarate + Ammonia + NADH + H+ (R00243, EC 1.4.1.3). Catalysed by glutamate dehydrogenase (NAD(P)+): BUW96_04345.
L-Glutamate <=> Ammonia. L-Glutamate + NADP+ + H2O <=> 2-Oxoglutarate + Ammonia + NADPH + H+ (R00248, EC 1.4.1.3, 1.4.1.4). Catalysed by glutamate dehydrogenase (NAD(P)+): BUW96_04345; glutamate dehydrogenase (NADP+): BUW96_24140.
L-Glutamine => Ammonia. L-Glutamine + H2O <=> L-Glutamate + Ammonia (R00256, EC 6.3.5.5). Catalysed by carbamoyl-phosphate synthase large subunit: carB; carbamoyl-phosphate synthase small subunit: BUW96_13770.
Urea <=> Urea-1-carboxylate. ATP + Urea + HCO3- <=> ADP + Orthophosphate + Urea-1-carboxylate (R00774, EC 6.3.4.6). Catalysed by urea/guanidine carboxylase: BUW96_14900.
Urea-1-carboxylate => CO2. Urea-1-carboxylate + H2O <=> 2 CO2 + 2 Ammonia (R00005, EC 3.5.1.54). Catalysed by allophanate hydrolase: BUW96_14905.
2-Oxoglutarate => L-Glutamate. L-Aspartate + 2-Oxoglutarate <=> Oxaloacetate + L-Glutamate (R00355, EC 2.6.1.1). Catalysed by aspartate aminotransferase: BUW96_22790.

[Modules complete in this genome]
Ornithine biosynthesis, glutamate => ornithine (M00028)
Arginine biosynthesis, ornithine => arginine (M00844)
